Biotin biosynthesis in Gluconobacter kanchanaburiensis NBRC 103587

Class: Cofactor biosynthesis. Proteins placed by automatic annotation (unreviewed entries).

Sub-pathway: 7,8-diaminononanoate from 8-amino-7-oxononanoate (SAM route)
Step 1 of 1: adenosylmethionine--8-amino-7-oxononanoate transaminase (EC 2.6.1.62). Genes: bioA (GKA01_20130, A0A511B8P1)
  (8S)-8-amino-7-oxononanoate + S-adenosyl-L-methionine = S-adenosyl-4-methylsulfanyl-2-oxobutanoate + (7R,8S)-7,8-diammoniononanoate [RHEA:16861]

Sub-pathway: biotin from 7,8-diaminononanoate
Step 1 of 2: dethiobiotin synthase (EC 6.3.3.3). Genes: bioD (GKA01_20170, A0A511B8P8)
  (7R,8S)-7,8-diammoniononanoate + CO2 + ATP = (4R,5S)-dethiobiotin + ADP + phosphate + 3 H(+) [RHEA:15805]
Step 2 of 2: biotin synthase (EC 2.8.1.6). Genes: bioB (GKA01_13600, A0A511B906)
  (4R,5S)-dethiobiotin + (sulfur carrier)-SH + 2 reduced [2Fe-2S]-[ferredoxin] + 2 S-adenosyl-L-methionine = (sulfur carrier)-H + biotin + 2 5'-deoxyadenosine + 2 L-methionine + 2 oxidized [2Fe-2S]-[ferredoxin] [RHEA:22060]
